One subsystem of 16bestgem Ectocarpus fasciculatus MALE, a genome-scale metabolic model of Ectocarpus fasciculatus: 5 reactions and 28 genes.

1. RXN-20502
   an N-arachidonoyl-phosphatidylethanolamine + H2O → anandamide + a phosphatidate + H+  (cytosol)
   Genes: E_fasciculatus_M_contig297_9761_1

2. RXN-20514
   a 1-arachidonoyl-2-acyl-sn-glycerol 3-phosphate + H2O → a 1-arachidonoyl-2-acyl-sn-glycerol + phosphate  (cytosol)
   Genes: (E_fasciculatus_M_contig93_18754_1) or (E_fasciculatus_M_contig230_7797_1) or (E_fasciculatus_M_contig59_15219_1 and E_fasciculatus_M_contig59_15220_1) or (E_fasciculatus_M_contig351_11325_1) or (E_fasciculatus_M_contig123_2295_1 and E_fasciculatus_M_contig43_13030_1) or (E_fasciculatus_M_contig3_9846_1) or (E_fasciculatus_M_contig43_13030_1) or (E_fasciculatus_M_contig123_2295_1)

3. diacylglycerol cholinephosphotransferase
   a 1-arachidonoyl-2-acyl-sn-glycerol + CDP-choline → a 1-arachidonoyl-2-acyl-sn-glycero-3-phosphocholine + CMP + H+  (cytosol)
   Genes: (E_fasciculatus_M_contig69_16476_1) or (E_fasciculatus_M_contig7_16715_1) or (E_fasciculatus_M_contig148_3720_1) or (E_fasciculatus_M_contig26_8668_1)

4. RXN-20547
   H2O + an N-arachidonoyl-2-lysophosphatidylethanolamine → a 2-lysophosphatidate + anandamide + H+  (cytosol)
   Genes: E_fasciculatus_M_contig156_4272_1

5. RXN-20556
   sn-glycero-3-phospho-N-(arachidonoyl)ethanolamine + H2O → anandamide + sn-glycerol 3-phosphate + H+  (cytosol)
   Genes: (E_fasciculatus_M_contig9_18467_1) or (E_fasciculatus_M_contig35_11296_1) or (E_fasciculatus_M_contig144_3588_1 and E_fasciculatus_M_contig34_11092_1 and E_fasciculatus_M_contig34_11091_1 and E_fasciculatus_M_contig143_3544_1 and E_fasciculatus_M_contig129_2573_1 and E_fasciculatus_M_contig129_2578_1 and E_fasciculatus_M_contig205_6822_1 and E_fasciculatus_M_contig74_17118_1 and E_fasciculatus_M_contig44_13211_1 and E_fasciculatus_M_contig166_4753_1) or (E_fasciculatus_M_contig93_18787_1) or (E_fasciculatus_M_contig25_8335_1)

Subsystem: anandamide biosynthesis I